Organism: Zea mays
Source: MapMan bin assignment (MapMan store resource 537)

Component (1):
- LOC103633595 (actin-related protein 2)

Component Arp3 (3):
LOC100192466, LOC100281189, LOC100384280

Component ArpC1 (2):
- LOC100384689 (Actin-related protein 2/3 complex subunit 1A)
- LOC100282667 (actin-related protein 2/3 complex subunit 1B)

Component ArpC2 (2):
LOC103646223 LOC100282664

Component ArpC3 (6):
LOC100216873 LOC103627019 LOC103628540 LOC103632067 LOC103651116 Zm00001d016207

Component ArpC4 (1):
- LOC100286207 (uncharacterized LOC100286207)

Component ArpC5 (1):
- LOC100383074 (actin-related protein 2/3 complex subunit 5A)

MapMan bin: Cytoskeleton organisation > microfilament network > actin polymerisation > Arp2/3 actin polymerization initiation complex
Identifier: 20.2.2.1
Parent bin: Cytoskeleton organisation > microfilament network > actin polymerisation
Child terms with annotated genes: Cytoskeleton organisation > microfilament network > actin polymerisation > Arp2/3 actin polymerization initiation complex > component Arp2 (1); Cytoskeleton organisation > microfilament network > actin polymerisation > Arp2/3 actin polymerization initiation complex > component Arp3 (3); Cytoskeleton organisation > microfilament network > actin polymerisation > Arp2/3 actin polymerization initiation complex > component ArpC1 (2); Cytoskeleton organisation > microfilament network > actin polymerisation > Arp2/3 actin polymerization initiation complex > component ArpC2 (2); Cytoskeleton organisation > microfilament network > actin polymerisation > Arp2/3 actin polymerization initiation complex > component ArpC3 (6); Cytoskeleton organisation > microfilament network > actin polymerisation > Arp2/3 actin polymerization initiation complex > component ArpC4 (1); Cytoskeleton organisation > microfilament network > actin polymerisation > Arp2/3 actin polymerization initiation complex > component ArpC5 (1)
